Organism: Leucobacter komagatae. Proteins placed by automatic annotation (unreviewed entries).

Sub-pathway: L-threonine from L-aspartate
Step 1 of 5: aspartate kinase (EC 2.7.2.4). Genes: SD72_13075 (A0A0D0HVX9), FB468_2601 (A0A542Y8Y7)
  L-aspartate + ATP = 4-phospho-L-aspartate + ADP [RHEA:23776]
Step 2 of 5: aspartate-semialdehyde dehydrogenase (EC 1.2.1.11). Genes: asd (SD72_13070, A0A0D0H3L8), asd (FB468_2602, A0A542Y8Y1)
  L-aspartate 4-semialdehyde + phosphate + NADP(+) = 4-phospho-L-aspartate + NADPH + H(+) [RHEA:24284]
Step 3 of 5: homoserine dehydrogenase (EC 1.1.1.3). Genes: SD72_14000 (A0A0D0IJ17), SD72_15240 (A0A0D0IPN0), FB468_1297 (A0A542Y5C6), FB468_1387 (A0A542Y5M9)
  L-homoserine + NAD(+) = L-aspartate 4-semialdehyde + NADH + H(+) [RHEA:15757]
  L-homoserine + NADP(+) = L-aspartate 4-semialdehyde + NADPH + H(+) [RHEA:15761]
Step 4 of 5: homoserine kinase (EC 2.7.1.39). Genes: thrB (SD72_15245, A0A0D0IIL3), thrB (FB468_1386, A0A542Y5N0)
  L-homoserine + ATP = O-phospho-L-homoserine + ADP + H(+) [RHEA:13985]

Pathway: L-threonine biosynthesis (amino-acid biosynthesis) in Leucobacter komagatae.
